# MDP0000933138 targets (part 7 of 8)

Organism: Malus domestica
Source: PlantRegMap
Method: promoter scan with the factor's binding motif, no further support

Genes with the motif in their promoter, continued:
MDP0000163095, MDP0000347760, MDP0000207520, MDP0000696109, MDP0000691913, MDP0000165726, MDP0000154962, MDP0000253764, MDP0000845017, MDP0000138655, MDP0000725991, MDP0000152263, MDP0000920870, MDP0000475472, MDP0000160892, MDP0000240828, MDP0000154359, MDP0000925426, MDP0000193664, MDP0000141136, MDP0000213875, MDP0000494181, MDP0000272679, MDP0000301526, MDP0000335354,
MDP0000577111, MDP0000314214, MDP0000299890, MDP0000725098, MDP0000156178, MDP0000189628, MDP0000140221, MDP0000175918, MDP0000146568, MDP0000152342, MDP0000415847, MDP0000821442, MDP0000169497, MDP0000846644, MDP0000172357, MDP0000882983, MDP0000164035, MDP0000234409, MDP0000159401, MDP0000941113, MDP0000205181, MDP0000412092, MDP0000859052, MDP0000271322, MDP0000847949,
MDP0000052249, MDP0000411240, MDP0000180588, MDP0000236092, MDP0000205001, MDP0000813805, MDP0000121656, MDP0000243351, MDP0000443375, MDP0000154692, MDP0000228658, MDP0000266137, MDP0000183958, MDP0000552901, MDP0000128648, MDP0000342635, MDP0000307797, MDP0000297791, MDP0000606998, MDP0000235400, MDP0000291940, MDP0000739929, MDP0000123555, MDP0000218596, MDP0000203780,
MDP0000210506, MDP0000132078, MDP0000949986, MDP0000226759, MDP0000137418, MDP0000130930, MDP0000131602, MDP0000391188, MDP0000241540, MDP0000204302, MDP0000624688, MDP0000245544, MDP0000241942, MDP0000453216, MDP0000120643, MDP0000127976, MDP0000201462, MDP0000221892, MDP0000624784, MDP0000240332, MDP0000161129, MDP0000153499, MDP0000186200, MDP0000293312, MDP0000146432,
MDP0000266528, MDP0000937086, MDP0000210585, MDP0000243071, MDP0000301978, MDP0000258622, MDP0000217861, MDP0000332125, MDP0000248386, MDP0000482754, MDP0000208021, MDP0000127605, MDP0000636023, MDP0000766223, MDP0000216605, MDP0000286753, MDP0000696804, MDP0000292734, MDP0000080604, MDP0000370017, MDP0000231978, MDP0000811641, MDP0000416120, MDP0000333884, MDP0000489039,
MDP0000342970, MDP0000320656, MDP0000154720, MDP0000798878, MDP0000319822, MDP0000177011, MDP0000241063, MDP0000123078, MDP0000324831, MDP0000271854, MDP0000446928, MDP0000306998, MDP0000269923, MDP0000123549, MDP0000120650, MDP0000224754, MDP0000817919, MDP0000149912, MDP0000297896, MDP0000355232, MDP0000867240, MDP0000193274, MDP0000219328, MDP0000314667, MDP0000300492,
MDP0000141115, MDP0000188041, MDP0000250852, MDP0000807403, MDP0000272952, MDP0000134679, MDP0000310704, MDP0000258032, MDP0000158544, MDP0000249084, MDP0000166808, MDP0000557646, MDP0000190785, MDP0000322079, MDP0000722156, MDP0000130381, MDP0000134573, MDP0000879759, MDP0000148189, MDP0000173577, MDP0000301399, MDP0000228112, MDP0000253829, MDP0000137573, MDP0000297061,
MDP0000928829, MDP0000302260, MDP0000123632, MDP0000854639, MDP0000926265, MDP0000129243, MDP0000911918, MDP0000255402, MDP0000334844, MDP0000169680, MDP0000268873, MDP0000228706, MDP0000119443, MDP0000282806, MDP0000151496, MDP0000245568, MDP0000242564, MDP0000193560, MDP0000241137, MDP0000755275, MDP0000180492, MDP0000337690, MDP0000213169, MDP0000365549, MDP0000208161,
MDP0000129796, MDP0000242970, MDP0000821561, MDP0000172177, MDP0000533069, MDP0000195798, MDP0000220590, MDP0000286203, MDP0000658449, MDP0000219437, MDP0000196554, MDP0000119925, MDP0000288370, MDP0000195090, MDP0000386385, MDP0000177891, MDP0000228831, MDP0000178447, MDP0000288624, MDP0000309136, MDP0000235958, MDP0000637491, MDP0000226188, MDP0000158812, MDP0000290457,
MDP0000144016, MDP0000230447, MDP0000299987, MDP0000617479, MDP0000904151, MDP0000144320, MDP0000134662, MDP0000835324, MDP0000569149, MDP0000139312, MDP0000140141, MDP0000122235, MDP0000143379, MDP0000731962, MDP0000124963, MDP0000827894, MDP0000769354, MDP0000321137, MDP0000172651, MDP0000264506, MDP0000265295, MDP0000063674, MDP0000202292, MDP0000280385, MDP0000296516,
MDP0000150808, MDP0000163248, MDP0000124990, MDP0000921896, MDP0000255407, MDP0000137221, MDP0000801765, MDP0000159766, MDP0000513735, MDP0000203661, MDP0000602139, MDP0000701561, MDP0000665604, MDP0000126821, MDP0000317885, MDP0000222924, MDP0000638725, MDP0000122199, MDP0000173007, MDP0000153790, MDP0000119584, MDP0000257992, MDP0000131279, MDP0000259076, MDP0000324559,
MDP0000310572, MDP0000273960, MDP0000200426, MDP0000517257, MDP0000163211, MDP0000148788, MDP0000611555, MDP0000240415, MDP0000221502, MDP0000334586, MDP0000218680, MDP0000125107, MDP0000150200, MDP0000242113, MDP0000281346, MDP0000281758, MDP0000132329, MDP0000273230, MDP0000269048, MDP0000917158, MDP0000368098, MDP0000253886, MDP0000852271, MDP0000239617, MDP0000156387,
MDP0000267317, MDP0000169933, MDP0000233405, MDP0000137166, MDP0000759015, MDP0000858452, MDP0000309240, MDP0000126693, MDP0000241908, MDP0000274062, MDP0000263472, MDP0000273839, MDP0000312610, MDP0000144266, MDP0000242707, MDP0000291373, MDP0000160831, MDP0000135163, MDP0000149492, MDP0000188285, MDP0000321308, MDP0000232031, MDP0000232447, MDP0000308058, MDP0000244964,
MDP0000545758, MDP0000266360, MDP0000278527, MDP0000123024, MDP0000355950, MDP0000296025, MDP0000175260, MDP0000346933, MDP0000223324, MDP0000656457, MDP0000319595, MDP0000132162, MDP0000284559, MDP0000154992, MDP0000484628, MDP0000402013, MDP0000903623, MDP0000195257, MDP0000855442, MDP0000126405, MDP0000332662, MDP0000841379, MDP0000242105, MDP0000720039, MDP0000658964,
MDP0000207668, MDP0000313171, MDP0000142810, MDP0000208322, MDP0000214536, MDP0000174090, MDP0000127856, MDP0000309461, MDP0000130389, MDP0000808437, MDP0000306224, MDP0000242277, MDP0000229861, MDP0000122965, MDP0000214906, MDP0000464600, MDP0000178400, MDP0000185253, MDP0000123919, MDP0000657945, MDP0000232855, MDP0000124203, MDP0000169076, MDP0000131964, MDP0000245560,
MDP0000138102, MDP0000729514, MDP0000390773, MDP0000800550, MDP0000128803, MDP0000829478, MDP0000278449, MDP0000253620, MDP0000932944, MDP0000306712, MDP0000236542, MDP0000150990, MDP0000656178, MDP0000166689, MDP0000152551, MDP0000292367, MDP0000304816, MDP0000208065, MDP0000734554, MDP0000881275, MDP0000600063, MDP0000122935, MDP0000178669, MDP0000191626, MDP0000584042,
MDP0000304723, MDP0000282274, MDP0000269104, MDP0000540768, MDP0000777060, MDP0000319404, MDP0000299648, MDP0000219679, MDP0000281823, MDP0000212313, MDP0000171736, MDP0000339524, MDP0000270811, MDP0000233724, MDP0000174946, MDP0000642257, MDP0000926084, MDP0000899100, MDP0000547418, MDP0000190868, MDP0000163311, MDP0000191386, MDP0000853568, MDP0000226083, MDP0000177070,
MDP0000682227, MDP0000292845, MDP0000129396, MDP0000236489, MDP0000323050, MDP0000271797, MDP0000275429, MDP0000211560, MDP0000131170, MDP0000351376, MDP0000194290, MDP0000216131, MDP0000280574, MDP0000206088, MDP0000836461, MDP0000245808, MDP0000195385, MDP0000202496, MDP0000567775, MDP0000450214, MDP0000297664, MDP0000254752, MDP0000347663, MDP0000213564, MDP0000322266,
MDP0000156231, MDP0000354510, MDP0000905593, MDP0000017200, MDP0000141097, MDP0000128635, MDP0000946733, MDP0000155087, MDP0000708529, MDP0000238367, MDP0000321821, MDP0000494270, MDP0000309382, MDP0000368005, MDP0000319369, MDP0000135068, MDP0000150368, MDP0000263753, MDP0000766517, MDP0000164042, MDP0000869770, MDP0000302499, MDP0000128697, MDP0000185796, MDP0000203097,
MDP0000542989, MDP0000712025, MDP0000208152, MDP0000212661, MDP0000251234, MDP0000845959, MDP0000137804, MDP0000497565, MDP0000509131, MDP0000423329, MDP0000288828, MDP0000713910, MDP0000164653, MDP0000228692, MDP0000765438, MDP0000298446, MDP0000152548, MDP0000367248, MDP0000322515, MDP0000296512, MDP0000308625, MDP0000153353, MDP0000233784, MDP0000273085, MDP0000244021,
MDP0000246977, MDP0000204433, MDP0000295772, MDP0000266472, MDP0000147232, MDP0000204501, MDP0000825285, MDP0000157035, MDP0000315469, MDP0000171724, MDP0000167286, MDP0000179589, MDP0000220328, MDP0000202328, MDP0000166139, MDP0000457988, MDP0000463398, MDP0000209089, MDP0000245149, MDP0000301224, MDP0000822948, MDP0000305695, MDP0000262250, MDP0000137481, MDP0000249607,
MDP0000526864, MDP0000889408, MDP0000129223, MDP0000866840, MDP0000219331, MDP0000288921, MDP0000875621, MDP0000120147, MDP0000322647, MDP0000278819, MDP0000272108, MDP0000483301, MDP0000606400, MDP0000210308, MDP0000097759, MDP0000572827, MDP0000211544, MDP0000153587, MDP0000160216, MDP0000318603, MDP0000169721, MDP0000498407, MDP0000192867, MDP0000183942, MDP0000430242,
MDP0000205216, MDP0000641001, MDP0000148525, MDP0000411091, MDP0000158136, MDP0000912491, MDP0000212844, MDP0000301666, MDP0000231418, MDP0000358442, MDP0000279113, MDP0000202436, MDP0000132436, MDP0000149478, MDP0000195348, MDP0000305345, MDP0000274400, MDP0000208874, MDP0000306385, MDP0000265913, MDP0000595027, MDP0000410264, MDP0000147150, MDP0000287022, MDP0000903428,
MDP0000201578, MDP0000212806, MDP0000316324, MDP0000166777, MDP0000305665, MDP0000480293, MDP0000281863, MDP0000168375, MDP0000317417, MDP0000215191, MDP0000241199, MDP0000868044, MDP0000326906, MDP0000152414, MDP0000524438, MDP0000136132, MDP0000235094, MDP0000120762, MDP0000262749, MDP0000169485, MDP0000239885, MDP0000250519, MDP0000065186, MDP0000155267, MDP0000880188,
MDP0000558105, MDP0000094767, MDP0000247299, MDP0000412781, MDP0000755567, MDP0000251955, MDP0000195633, MDP0000758112, MDP0000293882, MDP0000161955, MDP0000247255, MDP0000173545, MDP0000143078, MDP0000144751, MDP0000203927, MDP0000870126, MDP0000317971, MDP0000481314, MDP0000939408, MDP0000235232, MDP0000118922, MDP0000701148, MDP0000237209, MDP0000192997, MDP0000123021,
MDP0000543788, MDP0000206951, MDP0000123799, MDP0000315354, MDP0000221668, MDP0000182633, MDP0000771577, MDP0000228750, MDP0000832900, MDP0000313221, MDP0000158475, MDP0000256892, MDP0000925626, MDP0000269911, MDP0000128581, MDP0000291260, MDP0000690113, MDP0000525936, MDP0000234247, MDP0000248991, MDP0000841002, MDP0000401777, MDP0000195743, MDP0000643964, MDP0000178636,
MDP0000492954, MDP0000202550, MDP0000557836, MDP0000260969, MDP0000128730, MDP0000261953, MDP0000161797, MDP0000184743, MDP0000130118, MDP0000269641, MDP0000369726, MDP0000261146, MDP0000229169, MDP0000908011, MDP0000275150, MDP0000609019, MDP0000184132, MDP0000262290, MDP0000129765, MDP0000759530, MDP0000191099, MDP0000858645, MDP0000425449, MDP0000284296, MDP0000781483,
MDP0000290873, MDP0000178508, MDP0000146764, MDP0000194507, MDP0000754312, MDP0000348453, MDP0000478699, MDP0000615656, MDP0000391619, MDP0000473154, MDP0000154749, MDP0000152814, MDP0000350038, MDP0000138294, MDP0000817773, MDP0000253125, MDP0000277477, MDP0000293286, MDP0000452936, MDP0000124866, MDP0000207437, MDP0000177575, MDP0000162279, MDP0000299804, MDP0000205904,
MDP0000652413, MDP0000938388, MDP0000575567, MDP0000491118, MDP0000477051, MDP0000227654, MDP0000417793, MDP0000399991, MDP0000420838, MDP0000788793, MDP0000119616, MDP0000343244, MDP0000315498, MDP0000517479, MDP0000403972, MDP0000165546, MDP0000146605, MDP0000205019, MDP0000181535, MDP0000181779, MDP0000341568, MDP0000278398, MDP0000196904, MDP0000289241, MDP0000303597,
MDP0000186455, MDP0000265418, MDP0000319344, MDP0000215060, MDP0000212876, MDP0000209088, MDP0000298901, MDP0000179719, MDP0000297641, MDP0000317225, MDP0000351627, MDP0000310430, MDP0000269454, MDP0000802663, MDP0000285229, MDP0000273751, MDP0000320547, MDP0000747526, MDP0000355064, MDP0000120086, MDP0000947420, MDP0000625291, MDP0000154478, MDP0000293008, MDP0000417845,
MDP0000336276, MDP0000196524, MDP0000879799, MDP0000231698, MDP0000329254, MDP0000629486, MDP0000181139, MDP0000936915, MDP0000210064, MDP0000329890, MDP0000166871, MDP0000763440, MDP0000236418, MDP0000131397, MDP0000181972, MDP0000205684, MDP0000236235, MDP0000320628, MDP0000254069, MDP0000295777, MDP0000335197, MDP0000265233, MDP0000819440, MDP0000168604, MDP0000227277,
MDP0000807347, MDP0000130715, MDP0000654783, MDP0000282541, MDP0000470887, MDP0000203028, MDP0000221769, MDP0000144477, MDP0000242097, MDP0000522996, MDP0000725644, MDP0000142307, MDP0000251755, MDP0000312021, MDP0000586314, MDP0000878561, MDP0000755622, MDP0000165481, MDP0000195030, MDP0000648218, MDP0000202936, MDP0000941839, MDP0000282760, MDP0000230925, MDP0000874879,
MDP0000119810, MDP0000322658, MDP0000125205, MDP0000130824, MDP0000252884, MDP0000500656, MDP0000242827, MDP0000174659, MDP0000385310, MDP0000313843, MDP0000236994, MDP0000290627, MDP0000551974, MDP0000239951, MDP0000446534, MDP0000927779, MDP0000336864, MDP0000768699, MDP0000284699, MDP0000280505, MDP0000643985, MDP0000172147, MDP0000262349, MDP0000130647, MDP0000854535,
MDP0000915864, MDP0000217259, MDP0000359939, MDP0000269415, MDP0000136940, MDP0000403352, MDP0000748669, MDP0000343083, MDP0000251675, MDP0000260827, MDP0000285978, MDP0000885462, MDP0000172801, MDP0000792264, MDP0000253075, MDP0000186887, MDP0000484847, MDP0000208546, MDP0000274451, MDP0000279522, MDP0000864100, MDP0000241469, MDP0000215933, MDP0000293745, MDP0000255315,
MDP0000569551, MDP0000192433, MDP0000780601, MDP0000223944, MDP0000451570, MDP0000275599, MDP0000125466, MDP0000645050, MDP0000267005, MDP0000297456, MDP0000376678, MDP0000213790, MDP0000266721, MDP0000646401, MDP0000136148, MDP0000657861, MDP0000145827, MDP0000820541, MDP0000143692, MDP0000706020, MDP0000228439, MDP0000550992, MDP0000125021, MDP0000233645, MDP0000286153,
MDP0000162186, MDP0000601809, MDP0000263386, MDP0000159111, MDP0000906893, MDP0000190181, MDP0000317152, MDP0000235932, MDP0000131342, MDP0000317970, MDP0000202118, MDP0000215068, MDP0000848657, MDP0000251689, MDP0000453458, MDP0000720196, MDP0000136611, MDP0000196573, MDP0000739952, MDP0000652388, MDP0000145997, MDP0000693678, MDP0000299568, MDP0000193449, MDP0000241249,
MDP0000607509, MDP0000295264, MDP0000237927, MDP0000118814, MDP0000171364, MDP0000274847, MDP0000768474, MDP0000298815, MDP0000250153, MDP0000916313, MDP0000772832, MDP0000134382, MDP0000010587, MDP0000266172, MDP0000620797, MDP0000907489, MDP0000176141, MDP0000582585, MDP0000176743, MDP0000323375, MDP0000253371, MDP0000281888, MDP0000243587, MDP0000228711, MDP0000313482,
MDP0000295412, MDP0000253698, MDP0000335307, MDP0000128183, MDP0000123429, MDP0000125000, MDP0000150532, MDP0000638127, MDP0000798289, MDP0000123647, MDP0000146992, MDP0000141719, MDP0000303384, MDP0000600003, MDP0000558970, MDP0000135568, MDP0000203319, MDP0000197454, MDP0000127019, MDP0000258983, MDP0000165243, MDP0000121207, MDP0000206454, MDP0000209135, MDP0000202465,
MDP0000156477, MDP0000254182, MDP0000170590, MDP0000192506, MDP0000204390, MDP0000445998, MDP0000151903, MDP0000729154, MDP0000229344, MDP0000528781, MDP0000188771, MDP0000203478, MDP0000121898, MDP0000192637, MDP0000219041, MDP0000151294, MDP0000853072, MDP0000286564, MDP0000319244, MDP0000211524, MDP0000213471, MDP0000213630, MDP0000869137, MDP0000261073, MDP0000652130,
MDP0000296737, MDP0000136593, MDP0000568581, MDP0000522795, MDP0000547463, MDP0000213948, MDP0000156241, MDP0000193773, MDP0000152938, MDP0000565238, MDP0000315938, MDP0000290184, MDP0000216812, MDP0000251652, MDP0000129310, MDP0000196616, MDP0000286589, MDP0000287708, MDP0000213440, MDP0000785615, MDP0000181816, MDP0000233952, MDP0000265003, MDP0000213633, MDP0000220009,
MDP0000256824, MDP0000760912, MDP0000915100, MDP0000220633, MDP0000273723, MDP0000793071, MDP0000268967, MDP0000513732, MDP0000253505, MDP0000171531, MDP0000222639, MDP0000686562, MDP0000847059, MDP0000875484, MDP0000289822, MDP0000306672, MDP0000212622, MDP0000327058, MDP0000191887, MDP0000617684, MDP0000270344, MDP0000932779, MDP0000154434, MDP0000663500, MDP0000323489,
MDP0000261002, MDP0000588246, MDP0000161081, MDP0000290998, MDP0000325964, MDP0000153664, MDP0000094058, MDP0000228072, MDP0000617779, MDP0000214954, MDP0000233511, MDP0000136491, MDP0000520807, MDP0000688862, MDP0000845882, MDP0000682530, MDP0000431807, MDP0000319854, MDP0000010811, MDP0000249752, MDP0000704520, MDP0000232581, MDP0000179200, MDP0000179718, MDP0000145104,
MDP0000279235, MDP0000123823, MDP0000127922, MDP0000916321, MDP0000286463, MDP0000388640, MDP0000145499, MDP0000163411, MDP0000453050, MDP0000229128, MDP0000233004, MDP0000232670, MDP0000277059, MDP0000629440, MDP0000434059, MDP0000351634, MDP0000239939, MDP0000273251, MDP0000201216, MDP0000429251, MDP0000231147, MDP0000147846, MDP0000286682, MDP0000169311, MDP0000135954,
MDP0000263882, MDP0000740071, MDP0000175305, MDP0000647791, MDP0000316066, MDP0000145764, MDP0000273966, MDP0000911521, MDP0000179415, MDP0000249740, MDP0000853127, MDP0000138651, MDP0000231207, MDP0000205433, MDP0000951848, MDP0000552871, MDP0000147284, MDP0000216667, MDP0000280846, MDP0000193011, MDP0000325949, MDP0000136557, MDP0000595519, MDP0000327756, MDP0000128174,
MDP0000458350, MDP0000321984, MDP0000296057, MDP0000134248, MDP0000154513, MDP0000295064, MDP0000302496, MDP0000278313, MDP0000915616, MDP0000286275, MDP0000184480, MDP0000213014, MDP0000824713, MDP0000507913, MDP0000320544, MDP0000652683, MDP0000650046, MDP0000283772, MDP0000139112, MDP0000545884, MDP0000292917, MDP0000119965, MDP0000299976, MDP0000185156, MDP0000162193,
MDP0000120231, MDP0000202749, MDP0000124716, MDP0000278218, MDP0000189998, MDP0000596439, MDP0000322479, MDP0000322608, MDP0000219449, MDP0000295339, MDP0000244555, MDP0000171795, MDP0000121804, MDP0000934542, MDP0000462801, MDP0000666438, MDP0000772040, MDP0000149054, MDP0000325832, MDP0000201273, MDP0000392708, MDP0000290337, MDP0000225995, MDP0000314861, MDP0000249894,
MDP0000276078, MDP0000207621, MDP0000500810, MDP0000299504, MDP0000355583, MDP0000284245, MDP0000296843, MDP0000127988, MDP0000304724, MDP0000186290, MDP0000209283, MDP0000323191, MDP0000172990, MDP0000312613, MDP0000700707, MDP0000155098, MDP0000859326, MDP0000243138, MDP0000318115, MDP0000873376, MDP0000282593, MDP0000202028, MDP0000947222, MDP0000270324, MDP0000600528,
MDP0000641167, MDP0000121116, MDP0000308844, MDP0000150382, MDP0000214401, MDP0000149154, MDP0000414942, MDP0000789103, MDP0000192014, MDP0000401076, MDP0000319231, MDP0000180195, MDP0000314192, MDP0000248904, MDP0000184663, MDP0000153253, MDP0000469617, MDP0000293395, MDP0000607436, MDP0000077392, MDP0000142126, MDP0000193947, MDP0000144513, MDP0000582438, MDP0000891103,
MDP0000122149, MDP0000373103, MDP0000875654, MDP0000238381, MDP0000263292, MDP0000440443, MDP0000514510, MDP0000165424, MDP0000257366, MDP0000192362, MDP0000545006, MDP0000124371, MDP0000178782, MDP0000894622, MDP0000214404, MDP0000119191, MDP0000167199, MDP0000141910, MDP0000215675, MDP0000200842, MDP0000305272, MDP0000286856, MDP0000149091, MDP0000148531, MDP0000256239,
MDP0000192979, MDP0000329095, MDP0000182036, MDP0000144551, MDP0000120387, MDP0000657132, MDP0000794936, MDP0000143779, MDP0000602757, MDP0000261545, MDP0000828610, MDP0000321078, MDP0000656663, MDP0000124614, MDP0000248328, MDP0000184238, MDP0000821314, MDP0000250717, MDP0000124053, MDP0000253997, MDP0000127510, MDP0000198502, MDP0000188574, MDP0000237498, MDP0000331069,
MDP0000211897, MDP0000735421, MDP0000373964, MDP0000153127, MDP0000254358, MDP0000575908, MDP0000583574, MDP0000294904, MDP0000163823, MDP0000857058, MDP0000566690, MDP0000299729, MDP0000746897, MDP0000179266, MDP0000856911, MDP0000289642, MDP0000798474, MDP0000179083, MDP0000175345, MDP0000251426, MDP0000248915, MDP0000742436, MDP0000168964, MDP0000299946, MDP0000495405,
MDP0000702387, MDP0000805832, MDP0000723275, MDP0000230253, MDP0000199198, MDP0000196937, MDP0000300519, MDP0000156587, MDP0000288684, MDP0000289586, MDP0000252421, MDP0000761358, MDP0000418040, MDP0000123154, MDP0000857857, MDP0000230001, MDP0000849585, MDP0000145555, MDP0000710155, MDP0000302385, MDP0000179406, MDP0000135392, MDP0000245215, MDP0000158215, MDP0000185553,
MDP0000153839, MDP0000260701, MDP0000249051, MDP0000147069, MDP0000197459, MDP0000714374, MDP0000216269, MDP0000402540, MDP0000223828, MDP0000261721, MDP0000246085, MDP0000146914, MDP0000254162, MDP0000194132, MDP0000412011, MDP0000199994, MDP0000173395, MDP0000259670, MDP0000178874, MDP0000204875, MDP0000936761, MDP0000280497, MDP0000905600, MDP0000375032, MDP0000152131,
MDP0000662999, MDP0000196011, MDP0000832599, MDP0000689955, MDP0000317654, MDP0000835978, MDP0000195462, MDP0000682953, MDP0000176755, MDP0000803342, MDP0000130210, MDP0000490694, MDP0000205772, MDP0000000999, MDP0000230389, MDP0000716430, MDP0000251363, MDP0000146130, MDP0000921319, MDP0000393197, MDP0000315402, MDP0000052605, MDP0000183844, MDP0000911282, MDP0000926793,
MDP0000436968, MDP0000280268, MDP0000274983, MDP0000304032, MDP0000325364, MDP0000943140, MDP0000855752, MDP0000303749, MDP0000256965, MDP0000240239, MDP0000511642, MDP0000321365, MDP0000276750, MDP0000849174, MDP0000145972, MDP0000278433, MDP0000125831, MDP0000163451, MDP0000753734, MDP0000228070, MDP0000888412, MDP0000154368, MDP0000119861, MDP0000278065, MDP0000268617,
MDP0000168285, MDP0000187883, MDP0000941353, MDP0000149730, MDP0000872940, MDP0000872301, MDP0000225382, MDP0000191090, MDP0000218284, MDP0000888788, MDP0000232035, MDP0000417791, MDP0000232050, MDP0000179186, MDP0000221217, MDP0000320892, MDP0000255245, MDP0000252519, MDP0000180536, MDP0000253705, MDP0000811272, MDP0000206834, MDP0000175053, MDP0000654089, MDP0000315201,
MDP0000130212, MDP0000770775, MDP0000181324, MDP0000647467, MDP0000297900, MDP0000163803, MDP0000534739, MDP0000866408, MDP0000155548, MDP0000301320, MDP0000706757, MDP0000341004, MDP0000285589, MDP0000911955, MDP0000122563, MDP0000332437, MDP0000349685, MDP0000299830, MDP0000198792, MDP0000271198, MDP0000366553, MDP0000254017, MDP0000780462, MDP0000320382, MDP0000184887,
MDP0000176225, MDP0000416305, MDP0000209189, MDP0000123530, MDP0000151273, MDP0000825410, MDP0000302106, MDP0000259995, MDP0000191824, MDP0000192089, MDP0000618411, MDP0000189624, MDP0000221643, MDP0000414786, MDP0000840316, MDP0000446321, MDP0000191787, MDP0000403774, MDP0000341118, MDP0000125709, MDP0000185840, MDP0000234929, MDP0000315706, MDP0000477768, MDP0000316069,
MDP0000329541, MDP0000231597, MDP0000506346, MDP0000162960, MDP0000263103, MDP0000268763, MDP0000146800, MDP0000276623, MDP0000877369, MDP0000341357, MDP0000121609, MDP0000259314, MDP0000264186, MDP0000480217, MDP0000388773, MDP0000163061, MDP0000295270, MDP0000586251, MDP0000184053, MDP0000241335, MDP0000320467, MDP0000925279, MDP0000198482, MDP0000308498, MDP0000301119,
MDP0000156392, MDP0000643287, MDP0000509943, MDP0000416706, MDP0000201006, MDP0000274695, MDP0000586434, MDP0000775116, MDP0000177906, MDP0000135718, MDP0000507805, MDP0000633194, MDP0000394813, MDP0000311808, MDP0000216786, MDP0000138963, MDP0000401070, MDP0000218097, MDP0000247494, MDP0000120987, MDP0000449758, MDP0000901798, MDP0000166240, MDP0000354161, MDP0000312982,
MDP0000217007, MDP0000331172, MDP0000906921, MDP0000887913, MDP0000138221, MDP0000270126, MDP0000266305, MDP0000264993, MDP0000137593, MDP0000759873, MDP0000172953, MDP0000195225, MDP0000696732, MDP0000137802, MDP0000178406, MDP0000157404, MDP0000280947, MDP0000239178, MDP0000140042, MDP0000440005, MDP0000119926, MDP0000803873, MDP0000285539, MDP0000156742, MDP0000138501,
MDP0000258645, MDP0000401886, MDP0000372904, MDP0000119544, MDP0000249640, MDP0000179060, MDP0000243393, MDP0000169444, MDP0000280514, MDP0000765213, MDP0000671700, MDP0000270651, MDP0000131039, MDP0000312665, MDP0000078033, MDP0000618272, MDP0000855925, MDP0000462997, MDP0000205760, MDP0000682032, MDP0000271128, MDP0000297581, MDP0000148484, MDP0000148249, MDP0000570344,
MDP0000317441, MDP0000242978, MDP0000879669, MDP0000531724, MDP0000176096, MDP0000755364, MDP0000165749, MDP0000185485, MDP0000573591, MDP0000263399, MDP0000231858, MDP0000830588, MDP0000421737, MDP0000847124, MDP0000503324, MDP0000697958, MDP0000188698, MDP0000134965, MDP0000190623, MDP0000221663, MDP0000167160, MDP0000189078, MDP0000213737, MDP0000885366, MDP0000136150,
MDP0000799893, MDP0000222318, MDP0000269990, MDP0000384845, MDP0000186636, MDP0000320246, MDP0000150081, MDP0000459919, MDP0000209028, MDP0000233373, MDP0000396621, MDP0000300101, MDP0000120511, MDP0000873733, MDP0000329428, MDP0000179649, MDP0000317524, MDP0000711891, MDP0000453139, MDP0000310834, MDP0000150483, MDP0000436861, MDP0000182716, MDP0000292077, MDP0000204785,
MDP0000781875, MDP0000283755, MDP0000121611, MDP0000178002, MDP0000250972, MDP0000257808, MDP0000293722, MDP0000321810, MDP0000261026, MDP0000307091, MDP0000724902, MDP0000711630, MDP0000134163, MDP0000619436, MDP0000139303, MDP0000558147, MDP0000199856, MDP0000592732, MDP0000457027, MDP0000183819, MDP0000248312, MDP0000359953, MDP0000158403, MDP0000251070, MDP0000170069,
MDP0000492194, MDP0000200511, MDP0000262119, MDP0000566648, MDP0000130014, MDP0000149834, MDP0000127834, MDP0000144391, MDP0000309505, MDP0000393686, MDP0000896986, MDP0000276544, MDP0000740070, MDP0000866748, MDP0000616506, MDP0000302847, MDP0000162923, MDP0000137117, MDP0000150589, MDP0000153276, MDP0000242048, MDP0000525094, MDP0000174615, MDP0000328589, MDP0000180044,
MDP0000323987, MDP0000328856, MDP0000270293, MDP0000288643, MDP0000191017, MDP0000163549, MDP0000219525, MDP0000243097, MDP0000624364, MDP0000201559, MDP0000126193, MDP0000873258, MDP0000010619, MDP0000294412, MDP0000373134, MDP0000660492, MDP0000193534, MDP0000193438, MDP0000313757, MDP0000302293, MDP0000358669, MDP0000304312, MDP0000155259, MDP0000252840, MDP0000172467,
MDP0000218302, MDP0000158072, MDP0000150729, MDP0000033670, MDP0000130769, MDP0000229001, MDP0000169847, MDP0000189899, MDP0000293667, MDP0000179751, MDP0000901379, MDP0000195432, MDP0000258944, MDP0000225620, MDP0000233489, MDP0000278941, MDP0000183765, MDP0000201460, MDP0000768370, MDP0000225491, MDP0000284331, MDP0000297978, MDP0000202904, MDP0000264913, MDP0000326735,
MDP0000281815, MDP0000149211, MDP0000717056, MDP0000862418, MDP0000306198, MDP0000364301, MDP0000291737, MDP0000323702, MDP0000186139, MDP0000290343, MDP0000270835, MDP0000744301, MDP0000389244, MDP0000304252, MDP0000895151, MDP0000279746, MDP0000574556, MDP0000609966, MDP0000164000, MDP0000151184, MDP0000298101, MDP0000251697, MDP0000402780, MDP0000196429, MDP0000136541,
MDP0000340068, MDP0000345238, MDP0000486687, MDP0000666604, MDP0000545428, MDP0000199661, MDP0000508628, MDP0000295276, MDP0000263198, MDP0000135125, MDP0000298179, MDP0000265846, MDP0000358111, MDP0000139990, MDP0000902935, MDP0000850723, MDP0000241773, MDP0000305676, MDP0000147838, MDP0000125368, MDP0000923777, MDP0000151128, MDP0000908953, MDP0000239038, MDP0000258171,
MDP0000152094, MDP0000108861, MDP0000139362, MDP0000156048, MDP0000210254, MDP0000707440, MDP0000186587, MDP0000237394, MDP0000176158, MDP0000304964, MDP0000702024, MDP0000249581, MDP0000192434, MDP0000255330, MDP0000231468, MDP0000176584, MDP0000255453, MDP0000210489, MDP0000283372, MDP0000125254, MDP0000701272, MDP0000609227, MDP0000193570, MDP0000319760, MDP0000865079,
MDP0000261874, MDP0000269288, MDP0000140980, MDP0000118780, MDP0000292581, MDP0000253362, MDP0000273150, MDP0000746889, MDP0000237690, MDP0000262784, MDP0000302198, MDP0000589640, MDP0000133017, MDP0000142296, MDP0000470292, MDP0000517924, MDP0000616930, MDP0000916409, MDP0000208213, MDP0000134342, MDP0000249209, MDP0000167895, MDP0000281481, MDP0000137567, MDP0000422684,
MDP0000757714, MDP0000275026, MDP0000290068, MDP0000768772, MDP0000217844, MDP0000248409, MDP0000545129, MDP0000642609, MDP0000151746, MDP0000277082, MDP0000246133, MDP0000433049, MDP0000897416, MDP0000660032, MDP0000170851, MDP0000429067, MDP0000294017, MDP0000321910, MDP0000320309, MDP0000186080, MDP0000299756, MDP0000246492, MDP0000912495, MDP0000224848, MDP0000126517,
MDP0000548950, MDP0000243738, MDP0000266160, MDP0000254055, MDP0000242685, MDP0000210400, MDP0000202410, MDP0000301177, MDP0000730751, MDP0000315400, MDP0000186977, MDP0000317729, MDP0000594960, MDP0000256631, MDP0000271354, MDP0000150618, MDP0000167308, MDP0000235112, MDP0000269701, MDP0000164153, MDP0000233658, MDP0000254082, MDP0000164430, MDP0000916669, MDP0000147731,
MDP0000295637, MDP0000244857, MDP0000337886, MDP0000172965, MDP0000291805, MDP0000246024, MDP0000331619, MDP0000149950, MDP0000757436, MDP0000261034, MDP0000266290, MDP0000366057, MDP0000242423, MDP0000298491, MDP0000150878, MDP0000339787, MDP0000554525, MDP0000258560, MDP0000535555, MDP0000461154, MDP0000121129, MDP0000310149, MDP0000459561, MDP0000829665, MDP0000259786,
MDP0000306488, MDP0000273014, MDP0000695512, MDP0000322401, MDP0000799658, MDP0000296871, MDP0000132608, MDP0000303567, MDP0000373434, MDP0000774728, MDP0000312212, MDP0000325803, MDP0000889163, MDP0000223932, MDP0000870142, MDP0000150492, MDP0000150777, MDP0000746184, MDP0000243538, MDP0000223968, MDP0000379288, MDP0000190738, MDP0000429215, MDP0000753833, MDP0000202880,
MDP0000608533, MDP0000275000, MDP0000197975, MDP0000159122, MDP0000686503, MDP0000283377, MDP0000203096, MDP0000233922, MDP0000219162, MDP0000318339, MDP0000235683, MDP0000183189, MDP0000154438, MDP0000282950, MDP0000748981, MDP0000225482, MDP0000311406, MDP0000488686, MDP0000612264, MDP0000249666, MDP0000312617, MDP0000165104, MDP0000299473, MDP0000404665, MDP0000184562
